Methylglyoxal Metabolism in Bacillus weihaiensis Alg07
Subsystem of EMBL GEMs Bacillus weihaiensis Alg07, a genome-scale metabolic model of Bacillus weihaiensis Alg07. It holds 4 reactions and 8 genes.
The model file names no subsystems; reactions are grouped by the subsystem or pathway that their identifiers have in BiGG, VMH, KEGG or MetaCyc, so a group may be only a fragment of its pathway.

reaction | equation | compartment | EC | gene rule | PMID
Methylglyoxal synthase | Dihydroxyacetone phosphate -> Methylglyoxal + Phosphate | cytosol | 4.2.3.3 | WP_072579414.1 or WP_072581261.1 (can also be spontaneous) | -
Aldose reductase (methylglyoxal) | H+ + Methylglyoxal + NADPH -> Acetol + NADP+ | cytosol | 1.1.1.- | WP_072580826.1 | -
Lactoylglutathione lyase | Reduced glutathione + Methylglyoxal -> (R)-S-Lactoylglutathione | cytosol | 4.4.1.5 | WP_072579502.1 or WP_072580490.1 | -
Hydroxyacylglutathione hydrolase | H2O + (R)-S-Lactoylglutathione -> Reduced glutathione + H+ + D-Lactate | cytosol | 3.1.2.6 | WP_072578404.1 or WP_072579185.1 or WP_072580535.1 | -